AGORA2 Pseudomonas alcaliphila 34: genome-scale metabolic model of Pseudomonas alcaliphila 34 (version 2.01)
AGORA2 reconstructs the metabolism of human-associated microbes: drafts from KBase/ModelSEED refined with the DEMETER pipeline (Heinken et al. 2023, PMID 36658342).

The model has 1781 reactions, 1513 metabolites and 1073 genes. Metabolites by compartment: cytoplasm 1183, extracellular 165, periplasm 165.
Reactions are grouped by the subsystem they have in other AGORA2 strains.

Subsystems (reactions, genes):
- Transport, periplasmatic: 349, 0
- Glycerophospholipid metabolism: 184, 36
- Exchange/demand reaction: 182, 116
- Fatty acid synthesis: 155, 35
- Nucleotide interconversion: 63, 44
- Valine, leucine, and isoleucine metabolism: 40, 50
- Arginine and proline metabolism: 38, 57
- Vitamin B12 metabolism: 32, 31
- Folate metabolism: 31, 32
- Lipopolysaccharide biosynthesis: 31, 21
- Glycolysis/gluconeogenesis: 28, 43
- Cell wall biosynthesis: 28, 24
- Citric acid cycle: 24, 31
- Respiration: 23, 23
- Glycine, serine, alanine, and threonine metabolism: 22, 49
- Methionine and cysteine metabolism: 20, 31
- Pyruvate metabolism: 19, 34
- Biotin metabolism: 18, 10
- Peptide metabolism: 18, 6
- NAD metabolism: 18, 24
- Histidine metabolism: 18, 25
- Pentose phosphate pathway: 17, 20
- Ubiquinone and other terpenoid-quinone biosynthesis: 15, 15
- Vitamin B2 metabolism: 15, 18
- Phenylalanine metabolism: 15, 30
- Glyoxylate and dicarboxylate metabolism: 15, 26
- Propanoate metabolism: 14, 28
- Vitamin B6 metabolism: 14, 21
- Terpenoid backbone biosynthesis: 14, 8
- Pyrimidine catabolism: 14, 13
- CoA synthesis: 13, 12
- Purine catabolism: 13, 14
- Tryptophan metabolism: 13, 23
- Thiamine metabolism: 13, 13
- Fructose and mannose metabolism: 13, 11
- Lysine metabolism: 12, 16
- Glutamate metabolism: 12, 15
- Purine synthesis: 12, 12
- Alanine and aspartate metabolism: 12, 28
- Benzoate degradation: 10, 15
- Butanoate metabolism: 10, 19
- Fatty acid oxidation: 10, 12
- Aminosugar metabolism: 10, 11
- Pyrimidine synthesis: 10, 19
- Pentose and glucuronate interconversions: 9, 10
- Glutathione metabolism: 9, 16
- Drug metabolism: 9, 3
- Starch and sucrose metabolism: 9, 6
- Sulfur metabolism: 9, 13
- Heme synthesis: 9, 9
- Tyrosine metabolism: 8, 29
- Nitrogen metabolism: 7, 5
- Urea cycle: 6, 10
- Unassigned: 6, 10
- Beta-alanine metabolism: 5, 13
- Cholesterol metabolism: 5, 4
- Nucleotide salvage pathway: 4, 4
- Ascorbate and aldarate metabolism: 4, 5
- Tetrahydrobiopterin metabolism: 4, 5
- Aminobenzoate degradation: 3, 3
- Galactose metabolism: 3, 6
- Others: 3, 9
- Inositol phosphate metabolism: 3, 1
- ROS detoxification: 3, 10
- Vitamin A metabolism: 2, 9
- Transport, extracellular: 2, 1
- Methane metabolism: 2, 1
- Nucleotide sugar metabolism: 2, 2
- tRNA Charging: 2, 2
- Miscellaneous: 2, 6
- Squalene and cholesterol synthesis: 2, 2
- Bile acid synthesis: 2, 9
- Selenoamino acid metabolism: 2, 6
- Biosynthesis of siderophore group nonribosomal peptides: 1, 4
- Taurine and hypotaurine metabolism: 1, 1
- CoA catabolism: 1, 1
- Oxidative phosphorylation: 1, 2
- Carbon fixation in photosynthetic organisms: 1, 1
- Naphthalene degradation: 1, 1
- Steroid metabolism: 1, 1
- Reactions with no subsystem: 1, 0

Biomass reaction biomass451: 0.0030965 10-Formyltetrahydrofolate + 0.0030965 2-Demethylmenaquinone 8 + 0.0030965 5-Methyltetrahydrofolate + 0.0030965 acyl carrier protein + 0.025011 Peptidoglycan polymer (n subunits) + 0.0030965 Adenosylcobalamin + 0.42793 L-alanine + 0.0030965 S-Adenosyl-L-methionine + 0.2467 L-arginine + 0.20083 L-asparagine + 0.20083 L-aspartate + 40.1102 ATP + 0.0030965 calcium(2+) + 0.0030965 Chloride + 0.010648 cardiolipin (tetraoctadecanoyl, n-C18:0) + 0.010648 cardiolipin (14-methyl-hexadecanoyl, anteiso-C17) + 0.010648 cardiolipin (15-methyl-hexadecanoyl, iso-C17) + 0.0030965 Coenzyme A + 0.0030965 Co2+ + 0.025011 core oligosaccharide lipid A + 0.084104 CTP + 0.0030965 Cu2+ + 0.076146 L-cysteine + 0.01197 dATP + 0.020067 dCTP + 0.020067 dGTP + DNA replication + 0.02504 dTDP-L-rhamnose + 0.01197 dTTP + 0.0030965 Flavin adenine dinucleotide oxidized + 0.0030965 Fe2+ + 0.0030965 Fe3+ + 0.21909 L-glutamine + 0.21909 L-glutamate + 0.50987 Glycine + 0.0030965 Reduced glutathione + 0.13541 GTP + 35.5403 Water + 0.079264 L-histidine + 0.2418 L-isoleucine + 0.0030965 potassium + 0.02504 KDO(2)-lipid IV(A) with laurate + 0.37539 L-leucine + 0.28544 L-lysine + 0.1278 L-methionine + 0.0030965 magnesium + 0.0030965 Mn2+ + 0.0030965 Menaquinone 8 + 0.0030965 Nicotinamide adenine dinucleotide + 0.0030965 Nicotinamide adenine dinucleotide phosphate + 0.010648 phosphatidylethanolamine (dioctadecanoyl, n-C18:0) + 0.010648 Phosphatidylethanolamine (14-methyl-hexadecanoyl, anteiso-C17) + 0.010648 Phosphatidylethanolamine (15-methyl-hexadecanoyl, iso-C17) + 0.010648 Phosphatidylglycerol (dioctadecanoyl, n-C18:0) + 0.010648 Phosphatidylglycerol (14-methyl-hexadecanoyl, anteiso-C17) + 0.010648 Phosphatidylglycerol (15-methyl-hexadecanoyl, iso-C17) + 0.15452 L-phenylalanine + 0.0030965 Protoheme + 0.18435 L-proline + Protein biosynthesis + 0.0030965 Putrescine + 0.0030965 Pyridoxal 5-phosphate + 0.0030965 Ubiquinone-8 + 0.0030965 Riboflavin + RNA transcription + 0.17946 L-serine + 0.0030965 Siroheme + 0.0030965 sulfate + 0.0030965 Spermidine + 0.0030965 5,6,7,8-Tetrahydrofolate + 0.0030965 Thiamine diphosphate + 0.21107 L-threonine + 0.047202 L-tryptophan + 0.12068 L-tyrosine + 0.025011 Undecaprenyl diphosphate + 0.090832 UTP + 0.35223 L-valine + 0.0030965 Zinc => 0.025011 Peptidoglycan polymer (n-1 subunits) + 40 ADP + 0.0030965 apoprotein + Produced biomass + 0.0030965 Cobinamide + 0.0030965 5,6-Dimethylbenzimidazole + 40 proton + 39.9969 hydrogenphosphate + 0.48459 Diphosphate